Photosynthesis > photophosphorylation > chlororespiration > NADH dehydrogenase-like (NDH) complex > electron donor-binding subcomplex E > component NdhS
Arabidopsis thaliana, MapMan bin assignment (MapMan store resource 532)

Identifier: 1.1.8.1.5.1
Parent bin: Photosynthesis > photophosphorylation > chlororespiration > NADH dehydrogenase-like (NDH) complex > electron donor-binding subcomplex E

Genes assigned to this bin (1):
- NdhS (NAD(P)H-quinone oxidoreductase subunit S)
